Glutathione biosynthesis in Yoonia ponticola

Class: Sulfur metabolism. Proteins placed by automatic annotation (unreviewed entries).

Sub-pathway: glutathione from L-cysteine and L-glutamate
Step 2 of 2: glutathione synthase (EC 6.3.2.3). Genes: gshB (FHS72_000097, A0A7W9BH74)
  gamma-L-glutamyl-L-cysteine + glycine + ATP = glutathione + ADP + phosphate + H(+) [RHEA:13557]
